Tyrosine metabolism in Brachyspira aalborgi PC2022III
Subsystem of AGORA2 Brachyspira aalborgi PC2022III, a genome-scale metabolic model of Brachyspira aalborgi PC2022III, version 2.01. It holds 3 reactions and 4 genes.

reaction | equation | compartment | EC | gene rule | PMID
PPND: prephenate dehydrogenase | NAD+ + Prephenate → 3-(4-hydroxyphenyl)pyruvate + CO2 + NADH | cytosol | 1.3.1.12 | Brachyspira_aalborgi_PC2022III__.RAST.CDS.1745 | -
TYRTA: Tyrosine Transaminase | 2-Oxoglutarate + L-tyrosine ⇌ 3-(4-hydroxyphenyl)pyruvate + L-glutamate | cytosol | 2.6.1.1, 2.6.1.5, 2.6.1.57, 2.6.1.9 | (Brachyspira_aalborgi_PC2022III__.RAST.CDS.1158 or Brachyspira_aalborgi_PC2022III__.RAST.CDS.366) or (Brachyspira_aalborgi_PC2022III__.RAST.CDS.2027 and unknown gene) | -
PPND2: PrephenateNADP+ oxidoreductase(decarboxylating) | NADP+ + Prephenate → 3-(4-hydroxyphenyl)pyruvate + CO2 + NADPH | cytosol | 1.3.1.13 | Brachyspira_aalborgi_PC2022III__.RAST.CDS.1745 | -